Pathway: Polycomb repressive complex - Camelus dromedarius (Arabian camel)
KEGG pathway cdk03083
Organism: Camelus dromedarius (Arabian camel) (Eukaryotes > Animals > Mammals > Artiodactyla)
Genes are placed on KEGG's reference pathway by orthology. The organism may not use every step.
Class: Genetic Information Processing > Chromosome

Genes:
- SKP1 (105090262): S-phase kinase-associated protein 1 [K03094]
- CSNK2B (105087463): casein kinase II subunit beta [K03115]
- MAX (105086182): protein max isoform X1 [K04453]
- EP300 (105091909): histone acetyltransferase p300 [K04498; EC 2.3.1.48]
- CREBBP (105099829): CREB-binding protein [K04498; EC 2.3.1.48]
- TFDP1 (105091346): transcription factor Dp-1 [K04683]
- HDAC1 (105085792): histone deacetylase 1 [K06067; EC 3.5.1.98]
- HDAC2 (105099222): histone deacetylase 2 [K06067; EC 3.5.1.98]
- UBE2D3 (105089563): ubiquitin-conjugating enzyme E2 D3 isoform X1 [K06689; EC 2.3.2.23]
- UBE2D1 (105093894): ubiquitin-conjugating enzyme E2 D1 isoform X1 [K06689; EC 2.3.2.23]
- UBE2D2 (105098116): ubiquitin-conjugating enzyme E2 D2 [K06689; EC 2.3.2.23]
- BAP1 (105093436): ubiquitin carboxyl-terminal hydrolase BAP1 isoform X1 [K08588; EC 3.4.19.12]
- YY2 (105095320): transcription factor YY2 [K09201]
- YY1 (105095375): LOW QUALITY PROTEIN: transcriptional repressor protein YY1 [K09201]
- E2F6 (105091255): transcription factor E2F6 [K09390]
- FOXK2 (105102228): LOW QUALITY PROTEIN: forkhead box protein K2 [K09404]
- FOXK1 (105104248): LOW QUALITY PROTEIN: forkhead box protein K1 [K09404]
- OGT (105087990): UDP-N-acetylglucosamine--peptide N-acetylglucosaminyltransferase 110 kDa subunit isoform X1 [K09667; EC 2.4.1.255]
- KDM2B (105102511): lysine-specific demethylase 2B isoform X1 [K10276; EC 1.14.11.27]
- KDM2A (105104438): lysine-specific demethylase 2A isoform X1 [K10276; EC 1.14.11.27]
- RNF2 (105099279): E3 ubiquitin-protein ligase RING2 isoform X2 [K10695; EC 2.3.2.27]
- RING1 (105101391): E3 ubiquitin-protein ligase RING1 [K10695; EC 2.3.2.27]
- RBBP4 (105085784): histone-binding protein RBBP4 [K10752]
- EZH2 (105085196): histone-lysine N-methyltransferase EZH2 isoform X3 [K11430; EC 2.1.1.356]
- CBX4 (105106247): E3 SUMO-protein ligase CBX4 [K11452; EC 2.3.2.-]
- CBX6 (105091937): chromobox protein 6 [K11453]
- CBX7 (105091935): chromobox protein 7 [K11454]
- 116151516: chromobox protein 7 [K11454]
- CBX8 (105106246): chromobox protein 8 [K11455]
- PHC1 (105098236): polyhomeotic-like protein 1 [K11456]
- PHC2 (105085773): polyhomeotic-like protein 2 [K11457]
- PHC3 (105085958): polyhomeotic-like protein 3 [K11458]
- BMI1 (105084911): polycomb complex protein BMI-1 [K11459]
- PCGF2 (105106942): polycomb group RING finger protein 2 [K11460]
- SCMH1 (105103387): polycomb protein SCMH1 [K11461]
- EED (105097875): polycomb protein EED [K11462]
- SUZ12 (105088255): polycomb protein SUZ12 [K11463]
- 105096325: sex comb on midleg-like protein 1 [K11464]
- SCML1 (105099551): sex comb on midleg-like protein 1 [K11464]
- SCML2 (105098067): sex comb on midleg-like protein 2 [K11465]
- PHF1 (105101381): PHD finger protein 1 isoform X1 [K11467]
- YAF2 (105084805): YY1-associated factor 2 [K11468]
- RYBP (105095270): RING1 and YY1-binding protein [K11469]
- PCGF6 (105095017): polycomb group RING finger protein 6 [K11470]
- ASXL3 (105086744): additional sex combs-like protein [K11471]
- ASXL2 (105100038): additional sex combs-like protein [K11471]
- ASXL1 (105100835): additional sex combs-like protein [K11471]
- JARID2 (105089100): protein Jumonji [K11478]
- AURKB (105102991): aurora kinase B isoform X1 [K11479; EC 2.7.11.1]
- MTF2 (105085345): metal-response element-binding transcription factor 2 isoform X1 [K11485]
- PHF19 (105104479): PHD finger protein 19 isoform X1 [K11486]
- PCGF1 (105105955): polycomb group RING finger protein 1 [K11487]
- PCGF3 (105100798): polycomb group RING finger protein 3 [K11488]
- PCGF5 (105084225): polycomb group RING finger protein 5 [K11489]
- CBX3 (105102131): chromobox protein 3 [K11586]
- RBBP7 (105094995): histone-binding protein RBBP7 [K11659]
- DCAF7 (105090414): DDB1- and CUL4-associated factor 7 [K11805]
- USP7 (105098596): ubiquitin carboxyl-terminal hydrolase 7 isoform X1 [K11838; EC 3.4.19.12]
- USP16 (105086798): ubiquitin carboxyl-terminal hydrolase 16 isoform X1 [K11844; EC 3.4.19.12]
- USP45 (105092244): ubiquitin carboxyl-terminal hydrolase 45 isoform X1 [K11844; EC 3.4.19.12]
- TEX10 (105086885): pre-rRNA-processing protein IPI1 [K14827]
- WDR5B (105090294): COMPASS component SWD3 [K14963]
- WDR5 (105102806): COMPASS component SWD3 [K14963]
- HCFC1 (105098726): host cell factor 1 isoform X1 [K14966]
- EZH1 (105090473): histone-lysine N-methyltransferase EZH1 isoform X1 [K17451; EC 2.1.1.356]
- AEBP2 (105096494): LOW QUALITY PROTEIN: zinc finger protein AEBP2 [K17452]
- AUTS2 (105089733): autism susceptibility gene 2 protein [K23214]
- BCOR (105104764): bcl-6 corepressor [K23215]
- MBD5 (105084623): methyl-CpG-binding domain protein 5 [K23219]
- MGA (105096851): MAX gene-associated protein [K23399]
- BCORL1 (105098819): BCL-6 corepressor-like protein 1 isoform X1 [K26199]
- FBRS (105102791): fibrosin-1 [K26253]
- FBRSL1 (105104093): fibrosin-1-like protein [K26254]
- EPOP (116157739): elongin BC and Polycomb repressive complex 2-associated protein [K26259]
- LCOR (105084374): ligand-dependent corepressor [K26260]
- SFMBT2 (105091371): scm-like with four MBT domains protein [K26269]
- SFMBT1 (105093226): scm-like with four MBT domains protein [K26269]
- MBD6 (105100342): methyl-CpG-binding domain protein 6 [K26585]
